L-homocysteine biosynthesis in Caenorhabditis latens

Class: Amino-acid biosynthesis. Proteins placed by automatic annotation (unreviewed entries).

Sub-pathway: L-homocysteine from S-adenosyl-L-homocysteine
Step 1 of 1: adenosylhomocysteinase (EC 3.13.2.1). Genes: FL83_13445 (A0A261BQV3)
  S-adenosyl-L-homocysteine + H2O = L-homocysteine + adenosine [RHEA:21708]
